One subsystem of AGORA2 Acinetobacter junii CIP 64 5, a genome-scale metabolic model of Acinetobacter junii CIP 64 5, version 2.01: 4 reactions and 2 genes.

1. alpha,beta-Dihydroxyethyl-TPP:formaldehyde glycolaldehydetransferase
   alpha,beta-Dihydroxyethyl-ThDP + formaldehyde <-> glycerone + H+ + Thiamine diphosphate  (cytosol)
   Genes: WP_004964394.1

2. D-Xylulose-5-phosphate:formaldehyde glycolaldehydetransferase
   formaldehyde + D-xylulose 5-phosphate(2-) <-> glycerone + Glyceraldehyde 3-phosphate  (cytosol)
   Genes: WP_004964394.1

3. formaldehyde dehydrogenase, EC 1.1.1, 1.1.1.284
   hydroxymethylglutathione + NAD+ <-> S-formylglutathionate(1-) + H+ + NADH  (cytosol)
   Genes: F948_RS05805

4. S-(hydroxymethyl)glutathione:NADP+ oxidoreductase, EC 1.1.1.284
   S-(hydroxymethyl)glutathione(1-) + NADP+ <-> S-formylglutathionate(1-) + H+ + NADPH  (cytosol)
   Genes: F948_RS05805

Subsystem: Methane metabolism